# RNA polymerase - Croceicoccus marinus
KEGG pathway cman03020
Organism: Croceicoccus marinus (Prokaryotes > Bacteria > Alphaproteobacteria > Croceicoccus)
Derived from the reference map by orthology, which does not show that the pathway is active here.
Class: Genetic Information Processing > Transcription

[Genes]
A9D14_11800: DNA-directed RNA polymerase subunit beta [K03043; EC 2.7.7.6]
A9D14_04180: DNA-directed RNA polymerase subunit alpha [K03040; EC 2.7.7.6]
A9D14_12365: DNA-directed RNA polymerase subunit omega [K03060; EC 2.7.7.6]
